Pathway: Propanoate metabolism - Brachybacterium faecium
KEGG pathway bfa00640
Organism: Brachybacterium faecium (Prokaryotes > Bacteria > Actinomycetota > Brachybacterium)
Derived from the reference map by orthology, which does not show that the pathway is active here.
Class: Metabolism > Carbohydrate metabolism

Reactions
  Propanoyl-CoA <=> Propenoyl-CoA. Propanoyl-CoA + Oxygen <=> Propenoyl-CoA + Hydrogen peroxide (R12356, EC 1.3.3.6). Catalysed by acyl-CoA oxidase: Bfae_23500.
  Propanoyl-CoA => (S)-Methylmalonyl-CoA. ATP + Propanoyl-CoA + HCO3- <=> ADP + Orthophosphate + (S)-Methylmalonyl-CoA (R01859, EC 6.4.1.3). Catalysed by propionyl-CoA carboxylase beta subunit: Bfae_21120; acetyl-CoA/propionyl-CoA/long-chain acyl-CoA carboxylase, biotin carboxylase, biotin carboxyl carrier protein: Bfae_21160.
  Oxaloacetate + Propanoyl-CoA <=> 2-Methylcitrate. 2-Methylcitrate + CoA <=> Propanoyl-CoA + Oxaloacetate + H2O (R00931, EC 2.3.3.5). Catalysed by 2-methylcitrate synthase: Bfae_12020.
  2-Methylcitrate => (Z)-But-2-ene-1,2,3-tricarboxylate. 2-Methylcitrate <=> (Z)-But-2-ene-1,2,3-tricarboxylate + H2O (R04424, EC 4.2.1.79). Catalysed by 2-methylcitrate dehydratase: Bfae_12040.
  (2S,3R)-3-Hydroxybutane-1,2,3-tricarboxylate <=> Succinate. (2S,3R)-3-Hydroxybutane-1,2,3-tricarboxylate <=> Pyruvate + Succinate (R00409, EC 4.1.3.30). Catalysed by methylisocitrate lyase: Bfae_12030.
  Propanoyl-CoA <=> Propionyladenylate. Propionyladenylate + CoA <=> AMP + Propanoyl-CoA (R00926, EC 6.2.1.1). Catalysed by acetyl-CoA synthetase: Bfae_12630.
  Propionyladenylate <=> Propanoate. ATP + Propanoate <=> Diphosphate + Propionyladenylate (R01354, EC 6.2.1.1). Catalysed by acetyl-CoA synthetase: Bfae_12630.
  Propanoyl phosphate <=> Propanoyl-CoA. Propanoyl-CoA + Orthophosphate <=> Propanoyl phosphate + CoA (R00921, EC 2.3.1.8). Catalysed by phosphate acetyltransferase: Bfae_08770.
  Thiamin diphosphate + 2-Oxobutanoate => 2-(alpha-Hydroxypropyl)thiamine diphosphate. 2-Oxobutanoate + Thiamin diphosphate <=> 2-(alpha-Hydroxypropyl)thiamine diphosphate + CO2 (R10996, EC 1.2.4.4). Catalysed by 2-oxoisovalerate dehydrogenase E1 component subunit alpha: Bfae_00410, Bfae_25400; 2-oxoisovalerate dehydrogenase E1 component subunit beta: Bfae_25390, Bfae_00420.
  2-(alpha-Hydroxypropyl)thiamine diphosphate + Enzyme N6-(lipoyl)lysine <=> Enzyme N6-(S-propyldihydrolipoyl)lysine + Thiamin diphosphate (R10997, EC 1.2.4.4). Catalysed by 2-oxoisovalerate dehydrogenase E1 component subunit alpha: Bfae_00410, Bfae_25400; 2-oxoisovalerate dehydrogenase E1 component subunit beta: Bfae_25390, Bfae_00420.
  Enzyme N6-(S-propyldihydrolipoyl)lysine => Enzyme N6-(dihydrolipoyl)lysine + Propanoyl-CoA. Propanoyl-CoA + Enzyme N6-(dihydrolipoyl)lysine <=> CoA + Enzyme N6-(S-propyldihydrolipoyl)lysine (R10998, EC 2.3.1.168). Catalysed by 2-oxoisovalerate dehydrogenase E2 component (dihydrolipoyl transacylase): Bfae_00430, Bfae_25380.
  Enzyme N6-(dihydrolipoyl)lysine => Enzyme N6-(lipoyl)lysine. Enzyme N6-(dihydrolipoyl)lysine + NAD+ <=> Enzyme N6-(lipoyl)lysine + NADH + H+ (R07618, EC 1.8.1.4). Catalysed by dihydrolipoyl dehydrogenase: Bfae_16430.
  Propanoate <=> Propanoyl phosphate. ATP + Propanoate <=> ADP + Propanoyl phosphate (R01353, EC 2.7.2.1). Catalysed by acetate kinase: Bfae_08760.
  Propenoyl-CoA => Propanoyl-CoA. Propanoyl-CoA + NADP+ <=> Propenoyl-CoA + NADPH + H+ (R00919, EC 1.3.1.-). Catalysed by acrylyl-CoA reductase (NADPH): Bfae_06860.
  Acetyl-CoA => Malonyl-CoA. ATP + Acetyl-CoA + HCO3- <=> ADP + Orthophosphate + Malonyl-CoA (R00742, EC 6.4.1.2). Catalysed by acetyl-CoA/propionyl-CoA/long-chain acyl-CoA carboxylase, biotin carboxylase, biotin carboxyl carrier protein: Bfae_21160.
  Succinate <=> Succinyl-CoA. ATP + Succinate + CoA <=> ADP + Orthophosphate + Succinyl-CoA (R00405, EC 6.2.1.5). Catalysed by succinyl-CoA synthetase alpha subunit: Bfae_09100; succinyl-CoA synthetase beta subunit: Bfae_09090.

Modules complete in this genome
  Methylcitrate cycle (M00982)
